Organism: Chenopodium quinoa
Source: MapMan bin assignment (PLAZA 5.0)

Pythosulfokine precursor polypeptide (4):
LOC110682461, LOC110685759, LOC110720012, LOC110729314

Pythosulfokine receptor (2):
AUR62036178, LOC110737672

MapMan bin: Phytohormone action > signalling peptides > NCRP (non-cysteine-rich-peptide) category > phytosulfokine activity
Identifier: 11.10.1.2
Parent bin: Phytohormone action > signalling peptides > NCRP (non-cysteine-rich-peptide) category
Child terms with annotated genes: Phytohormone action > signalling peptides > NCRP (non-cysteine-rich-peptide) category > phytosulfokine activity > pythosulfokine precursor polypeptide (PSK) (4); Phytohormone action > signalling peptides > NCRP (non-cysteine-rich-peptide) category > phytosulfokine activity > pythosulfokine peptide receptor (PSKR) (2)
